# Exopolysaccharide biosynthesis - Phosphitispora sp. TUW77
KEGG pathway phos00543
Organism: Phosphitispora sp. TUW77 (Prokaryotes > Bacteria > Clostridia > Phosphitispora)
The steps and any description are KEGG's general ones. This genome's genes are matched to them by orthology.
Only part of this genome's gene assignments is listed here.
Class: Metabolism > Glycan biosynthesis and metabolism

Extracellular polysaccharides or exopolysaccharides (EPS) are diverse macromolecules synthesized by microorganisms and secreted into the surrounding environment. Major parts of biofilms for bacterial communities are formed by exopolysaccharides, such as colonic acid, alginate, Psl polysaccharide, poly-N-acetyl-glucosamine and vibrio polysaccharide. Other examples of EPSs include amylovoran and stewartan in plant-pathogenic bacteria, as well as industrially used xanthan.

Genes:
- ABFY19_12840: MraY family glycosyltransferase [K02851; EC 2.7.8.33, 2.7.8.35]
